One subsystem of Gut microbiome atlas model msp_0735, a genome-scale metabolic model of Monoglobus pectinilyticus (metagenomic species pangenome msp_0735): 12 reactions.
The model file names no subsystems; reactions are grouped by the subsystem or pathway that their identifiers have in BiGG, VMH, KEGG or MetaCyc, so a group may be only a fragment of its pathway.

1. 1-(5-Phospho-D-ribosyl)-ATP:pyrophosphate phosphoribosyl-transferase, EC 2.4.2.17
   ATP + PRPP → PPi + Phosphoribosyl-ATP  (cytosol)

2. Phosphoribosyl-ATP pyrophosphohydrolase, EC 3.6.1.31
   H2O + Phosphoribosyl-ATP → PPi + Phosphoribosyl-AMP  (cytosol)

3. 1-(5-phospho-D-ribosyl)-AMP 1,6-hydrolase, EC 3.5.4.19
   H2O + Phosphoribosyl-AMP ⇌ phosphoribosylformiminoaicar-phosphate  (cytosol)

4. N-(5'-Phospho-D-ribosylformimino)-5-amino-1-, EC 5.3.1.16
   phosphoribosylformiminoaicar-phosphate ⇌ phosphoribulosylformimino-AICAR-phosphate  (cytosol)

5. Imidazole-glycerol-3-phosphate synthase, EC 2.4.2.-, 4.1.3.-, 4.3.2.10
   L-Glutamine + phosphoribulosylformimino-AICAR-phosphate → L-Glutamate + H+ + D-erythro-imidazol-glycerol-phosphate + AICAR  (cytosol)

6. 5-Amino-2-oxopentanoate:2-oxoglutarate aminotransferase, EC 2.6.1.9
   2-Oxoglutarate + L-histidinol-phosphate ⇌ L-Glutamate + imidazole acetol-phosphate  (cytosol)

7. D-erythro-1-(Imidazol-4-yl)glycerol 3-phosphate hydro-lyase, EC 4.2.1.19
   D-erythro-imidazol-glycerol-phosphate → H2O + imidazole acetol-phosphate  (cytosol)

8. Nalpha-(beta-alanyl)-L-histidine hydrolase, EC 3.4.13.3, 3.4.13.20
   H2O + Carnosine ⇌ beta-Alanine + L-Histidine  (cytosol)

9. beta-Alanyl-N(pai)-methyl-L-histidine hydrolase, EC 3.4.13.5, 3.4.13.20
   H2O + Anserine ⇌ beta-Alanine + 1-Methylhistidine  (cytosol)

10. 4-imidazolone-5-propanoate amidohydrolase, EC 3.5.2.7
   H2O + 4-Imidazolone-5-propanoate → N-Formimino-L-glutamate  (cytosol)

11. L-Histidinol-phosphate phosphohydrolase, EC 3.1.3.15
   H2O + L-histidinol-phosphate → Phosphate + H+ + L-Histidinol  (cytosol)

12. Imidazole acetaldehyde:NAD+ oxidoreductase, EC 1.2.1.3
   H2O + NAD + Imidazole acetaldehyde → NADH + 2 H+ + 4-Imidazoleacetate  (cytosol)

Subsystem: Histidine metabolism